Pathway: beta-Alanine metabolism - Candidatus Mycobacterium wuenschmannii
KEGG pathway mwu00410
Organism: Candidatus Mycobacterium wuenschmannii (Prokaryotes > Bacteria > Actinomycetota > Mycobacterium)
Derived from the reference map by orthology, which does not show that the pathway is active here.
Class: Metabolism > Metabolism of other amino acids

[Reactions]
- Propanoyl-CoA <=> Propenoyl-CoA. Propanoyl-CoA + Oxygen <=> Propenoyl-CoA + Hydrogen peroxide (R12356, EC 1.3.3.6). Catalysed by acyl-CoA oxidase: PT015_07810.
- Propenoyl-CoA <=> 3-Hydroxypropionyl-CoA. 3-Hydroxypropionyl-CoA <=> Propenoyl-CoA + H2O (R03045, EC 4.2.1.17). Catalysed by enoyl-CoA hydratase: PT015_01000, PT015_04080, PT015_08855, PT015_11950; 3-hydroxyacyl-CoA dehydrogenase / enoyl-CoA hydratase / 3-hydroxybutyryl-CoA epimerase: PT015_13760.
- 3-Oxopropanoate => Acetyl-CoA. 3-Oxopropanoate + CoA + NAD+ <=> Acetyl-CoA + CO2 + NADH + H+ (R00705, EC 1.2.1.18, 1.2.1.27). Catalysed by malonate-semialdehyde dehydrogenase (acetylating) / methylmalonate-semialdehyde dehydrogenase: PT015_22645.
- 3-Oxopropanoate => Acetyl-CoA. 3-Oxopropanoate + CoA + NADP+ <=> Acetyl-CoA + CO2 + NADPH + H+ (R00706, EC 1.2.1.18). Catalysed by malonate-semialdehyde dehydrogenase (acetylating) / methylmalonate-semialdehyde dehydrogenase: PT015_22645.
- beta-Alanine <=> 3-Oxopropanoate. beta-Alanine + 2-Oxoglutarate <=> 3-Oxopropanoate + L-Glutamate (R00908, EC 2.6.1.19). Catalysed by 4-aminobutyrate aminotransferase / (S)-3-amino-2-methylpropionate transaminase / 5-aminovalerate transaminase: gabT (PT015_03220).
- beta-Alanine => Pantothenate. ATP + (R)-Pantoate + beta-Alanine <=> AMP + Diphosphate + Pantothenate (R02473, EC 6.3.2.1). Catalysed by pantoate--beta-alanine ligase: panC (PT015_15755).
- L-Aspartate => beta-Alanine. L-Aspartate <=> beta-Alanine + CO2 (R00489, EC 4.1.1.11, 4.1.1.15). Catalysed by aspartate 1-decarboxylase: PT015_15750; glutamate decarboxylase: PT015_22895.
- 3-Aminopropanal => beta-Alanine. 3-Aminopropanal + NAD+ + H2O <=> beta-Alanine + NADH + H+ (R00904, EC 1.2.1.3). Catalysed by aldehyde dehydrogenase (NAD+): PT015_00665, PT015_08985, PT015_09525, PT015_09945, PT015_10130, PT015_11110, PT015_13945, PT015_14910, PT015_18655, PT015_18980, PT015_19505, PT015_20175.
- 4-Aminobutyraldehyde => 4-Aminobutanoate. 4-Aminobutyraldehyde + NAD+ + H2O <=> 4-Aminobutanoate + NADH + H+ (R02549, EC 1.2.1.3). Catalysed by aldehyde dehydrogenase (NAD+): PT015_00665, PT015_08985, PT015_09525, PT015_09945, PT015_10130, PT015_11110, PT015_13945, PT015_14910, PT015_18655, PT015_18980, PT015_19505, PT015_20175.
